RNA biosynthesis > RNA polymerase II-dependent transcription > transcription elongation > PAF1C transcription initiation and elongation complex > component VIP5/RTF1
Oryza sativa ssp. japonica, MapMan bin assignment (PLAZA 5.0)

Identifier: 15.3.5.1.3
Parent bin: RNA biosynthesis > RNA polymerase II-dependent transcription > transcription elongation > PAF1C transcription initiation and elongation complex

Genes assigned to this bin (1):
- LOC4352419 (protein RTF1 homolog)
